1D-myo-inositol hexakisphosphate biosynthesis V (from Ins(1,3,4)P3) in Saccharina japonica
Subsystem of sjapgem S.japonica carotenoid curated, a genome-scale metabolic model of Saccharina japonica. It holds 5 reactions and 3 genes.

reaction | equation | compartment | EC | gene rule | PMID
inositol 1,3,4-triphosphate 6 kinase | D-myo-inositol (1,3,4)-trisphosphate + ATP → H+ + D-myo-inositol (1,3,4,6)-tetrakisphosphate + ADP | cytosol | - | SJ15244 | -
inositol 1,3,4,6-tetrakisphosphate 5-kinase | D-myo-inositol (1,3,4,6)-tetrakisphosphate + ATP → H+ + D-myo-inositol 1,3,4,5,6-pentakisphosphate + ADP | cytosol | - | SJ22245 | -
inositol-1,3,4,5,6-pentakisphosphate 2-kinase | D-myo-inositol 1,3,4,5,6-pentakisphosphate + ATP → H+ + phytate + ADP | cytosol | - | (SJ21412) or (SJ22245) | -
myo-inositol polyphosphate kinase | D-myo-inositol (1,3,4)-trisphosphate + ATP → H+ + D-myo-inositol (1,3,4,5)-tetrakisphosphate + ADP | cytosol | - | SJ15244 | -
inositol-1,3,4,5-tetrakisphosphate 6-kinase | D-myo-inositol (1,3,4,5)-tetrakisphosphate + ATP → H+ + D-myo-inositol 1,3,4,5,6-pentakisphosphate + ADP | cytosol | - | SJ22245 | -

Genes: SJ15244, SJ22245, SJ21412